Nucleotide Salvage Pathway in Brachybacterium phenoliresistens W13A50
Subsystem of EMBL GEMs Brachybacterium phenoliresistens W13A50, a genome-scale metabolic model of Brachybacterium phenoliresistens W13A50. It holds 85 reactions and 52 genes.
The model file names no subsystems; reactions are grouped by the subsystem or pathway that their identifiers have in BiGG, VMH, KEGG or MetaCyc, so a group may be only a fragment of its pathway.

1. Adenosine deaminase, EC 3.5.4.4
   Adenosine + H+ + H2O -> Inosine + Ammonium  (cytosol)
   Genes: WP_038371783.1 or WP_051486623.1

2. Inosine hydrolase, EC 3.2.2.8
   H2O + Inosine -> Hypoxanthine + D-Ribose  (cytosol)
   Genes: WP_038370751.1 or WP_038371374.1

3. Hypoxanthine phosphoribosyltransferase (Hypoxanthine), EC 2.4.2.8
   Hypoxanthine + 5-Phospho-alpha-D-ribose 1-diphosphate -> IMP + Diphosphate  (cytosol)
   Genes: WP_038370765.1 or WP_038373333.1

4. Purine-nucleoside phosphorylase (Inosine), EC 2.4.2.15
   Inosine + Phosphate <-> Hypoxanthine + Alpha-D-Ribose 1-phosphate  (cytosol)
   Genes: WP_038372831.1 or WP_038374126.1

5. Purine-nucleoside phosphorylase (Deoxyinosine), EC 2.4.2.4
   Deoxyinosine + Phosphate <-> 2-Deoxy-D-ribose 1-phosphate + Hypoxanthine  (cytosol)
   Genes: WP_038372831.1 or WP_038374126.1

6. Deoxyuridine phosphorylase, EC 2.4.2.4
   Deoxyuridine + Phosphate <-> 2-Deoxy-D-ribose 1-phosphate + Uracil  (cytosol)
   Genes: WP_038374126.1

7. Purine-nucleoside phosphorylase (Deoxyadenosine), EC 2.4.2.1
   Deoxyadenosine + Phosphate <-> 2-Deoxy-D-ribose 1-phosphate + Adenine  (cytosol)
   Genes: WP_038372831.1 or WP_038374126.1

8. Purine-nucleoside phosphorylase (Deoxyguanosine), EC 2.4.2.4
   Deoxyguanosine + Phosphate <-> 2-Deoxy-D-ribose 1-phosphate + Guanine  (cytosol)
   Genes: WP_038372831.1 or WP_038374126.1

9. Thymidine phosphorylase, EC 2.4.2.4
   Phosphate + Thymidine <-> 2-Deoxy-D-ribose 1-phosphate + Thymine  (cytosol)
   Genes: WP_051486878.1

10. Guanine deaminase, EC 3.5.4.3
   Guanine + H+ + H2O -> Ammonium + Xanthine  (cytosol)
   Genes: WP_038373202.1

11. Purine-nucleoside phosphorylase (Xanthosine), EC 2.4.2.1
   Phosphate + Xanthosine <-> Alpha-D-Ribose 1-phosphate + Xanthine  (cytosol)
   Genes: WP_038372831.1 or WP_038374126.1

12. Purine-nucleoside phosphorylase (Adenosine), EC 2.4.2.1
   Adenosine + Phosphate <-> Adenine + Alpha-D-Ribose 1-phosphate  (cytosol)
   Genes: WP_038372831.1 or WP_038374126.1

13. Adenine phosphoribosyltransferase, EC 2.4.2.8
   Adenine + 5-Phospho-alpha-D-ribose 1-diphosphate -> AMP + Diphosphate  (cytosol)
   Genes: WP_038370361.1

14. Purine-nucleoside phosphorylase (Guanosine), EC 2.4.2.15
   Guanosine + Phosphate <-> Guanine + Alpha-D-Ribose 1-phosphate  (cytosol)
   Genes: WP_038372831.1 or WP_038374126.1

15. Guanine phosphoribosyltransferase, EC 2.4.2.8
   Guanine + 5-Phospho-alpha-D-ribose 1-diphosphate -> GMP + Diphosphate  (cytosol)
   Genes: WP_038370361.1 or WP_038370765.1 or WP_038373333.1

16. Guanylate kinase (GMP:ATP), EC 2.7.4.8
   ATP + GMP <-> ADP + GDP  (cytosol)
   Genes: WP_038370294.1 or WP_038373746.1

17. Xanthine dehydrogenase, EC 1.17.1.4
   H2O + Nicotinamide adenine dinucleotide + Xanthine -> H+ + Nicotinamide adenine dinucleotide - reduced + Urate  (cytosol)
   Genes: WP_038372403.1

18. Xanthine phosphoribosyltransferase, EC 2.4.2.8
   5-Phospho-alpha-D-ribose 1-diphosphate + Xanthine -> Diphosphate + Xanthosine 5'-phosphate  (cytosol)
   Genes: WP_038370765.1

19. Uracil phosphoribosyltransferase, EC 2.4.2.9
   5-Phospho-alpha-D-ribose 1-diphosphate + Uracil -> Diphosphate + UMP  (cytosol)
   Genes: WP_038371703.1 or WP_051486426.1

20. 5'-nucleotidase (UMP), EC 3.1.3.5
   H2O + UMP -> Phosphate + Uridine  (cytosol)
   Genes: WP_084148172.1

21. Uridine kinase  ATPUridine, EC 2.7.1.48
   ATP + Uridine -> ADP + H+ + UMP  (cytosol)
   Genes: WP_038372142.1

22. UMP kinase, EC 2.7.4.4
   ATP + UMP <-> ADP + UDP  (cytosol)
   Genes: WP_038372447.1 or WP_051486943.1 or WP_084148181.1

23. Uridine kinase (GTP:Uridine), EC 2.7.1.48
   GTP + Uridine -> GDP + H+ + UMP  (cytosol)
   Genes: WP_038372142.1

24. Adenylate kinase, EC 2.7.4.3
   AMP + ATP <-> 2 ADP  (cytosol)
   Genes: WP_038371358.1

25. Adentylate kinase (GTP), EC 2.7.4.4
   AMP + GTP <-> ADP + GDP  (cytosol)
   Genes: WP_038371358.1

26. Adenylate cyclase, EC 4.6.1.1
   ATP -> CAMP + Diphosphate  (cytosol)
   Genes: WP_038374029.1 or WP_084148501.1

27. 3',5'-cyclic-nucleotide phosphodiesterase, EC 3.1.4.53
   CAMP + H2O -> AMP + H+  (cytosol)
   Genes: WP_038371221.1

28. Adenosine kinase, EC 2.7.1.74
   Adenosine + ATP -> ADP + AMP + H+  (cytosol)
   Genes: WP_038371358.1

29. Ap4A synthetase, EC 2.7.7
   2 ATP + H+ -> P1,P4-Bis(5'-adenosyl) tetraphosphate + Diphosphate  (cytosol)
   Genes: WP_038373248.1

30. Ap4A hydrolase, EC 3.6.1.41
   P1,P4-Bis(5'-adenosyl) tetraphosphate + H2O -> 2 ADP + 2 H+  (cytosol)

31. ATP amine hydrolysis (spontaneous), EC 3.5.4.18
   ATP + H+ + H2O -> ITP + Ammonium  (cytosol)
   Genes: none (spontaneous)

32. Adentylate kinase (ITP)
   AMP + ITP <-> ADP + IDP  (cytosol)
   Genes: WP_038371358.1

33. Nucleoside-triphosphatase (ITP), EC 3.6.1.5
   H2O + ITP -> H+ + IDP + Phosphate  (cytosol)
   Genes: WP_038374433.1

34. Nucleoside triphosphate pyrophosphorylase (itp), EC 3.6.1.8
   H2O + ITP -> H+ + IMP + Diphosphate  (cytosol)
   Genes: WP_051486951.1 or WP_084148518.1

35. Cytosine deaminase, EC 3.5.4.1
   Cytosine + H+ + H2O -> Ammonium + Uracil  (cytosol)
   Genes: WP_038370051.1 or WP_038371707.1 or WP_038373026.1

36. Cytidine deaminase, EC 3.5.4.5
   Cytidine + H+ + H2O -> Ammonium + Uridine  (cytosol)
   Genes: WP_038372949.1

37. ATP:cytidine 5'-phosphotransferase, EC 2.7.1.48
   ATP + Cytidine -> ADP + CMP + H+  (cytosol)
   Genes: WP_038372142.1

38. Cytidine kinase (GTP), EC 2.7.1.48
   Cytidine + GTP -> CMP + GDP + H+  (cytosol)
   Genes: WP_038372142.1

39. Cytidylate kinase (CMP), EC 2.7.4.25
   ATP + CMP <-> ADP + CDP  (cytosol)
   Genes: WP_051486943.1 or WP_084148181.1

40. Nucleoside-diphosphate kinase (ATP:CDP), EC 2.7.4.6
   ATP + CDP <-> ADP + CTP  (cytosol)
   Genes: WP_038372415.1

41. Nucleoside-triphosphatase (CTP), EC 3.6.1.5
   CTP + H2O -> CDP + H+ + Phosphate  (cytosol)
   Genes: WP_038374433.1

42. Ribonucleoside-diphosphate reductase (CDP), EC 1.17.4.1
   CDP + Reduced thioredoxin -> DCDP + H2O + Oxidized thioredoxin  (cytosol)
   Genes: WP_038370359.1 or (WP_038372314.1 and WP_038372547.1)

43. Cytidylate kinase (dCMP), EC 2.7.4.25
   ATP + DCMP <-> ADP + DCDP  (cytosol)
   Genes: WP_084148181.1

44. Nucleoside-diphosphate kinase (ATP:dCDP), EC 2.7.4.6
   ATP + DCDP <-> ADP + DCTP  (cytosol)
   Genes: WP_038372415.1

45. DCTP deaminase, EC 3.5.4.13
   DCTP + H+ + H2O -> DUTP + Ammonium  (cytosol)
   Genes: WP_038372285.1

46. DUTP diphosphatase, EC 3.6.1.23
   DUTP + H2O -> DUMP + H+ + Diphosphate  (cytosol)
   Genes: WP_038370324.1 or WP_051486951.1

47. 5'-nucleotidase (dUMP), EC 3.1.3.89
   DUMP + H2O -> Deoxyuridine + Phosphate  (cytosol)
   Genes: WP_084148172.1

48. Deoxyuridine kinase (ATP:Deoxyuridine), EC 2.7.1.21
   ATP + Deoxyuridine -> ADP + DUMP + H+  (cytosol)
   Genes: WP_038370081.1

49. Thymidylate synthase, EC 2.1.1.45
   DUMP + 5,10-Methylenetetrahydrofolate -> 7,8-Dihydrofolate + DTMP  (cytosol)
   Genes: WP_038370247.1 or WP_038373497.1

50. DTMP kinase, EC 2.7.4.9
   ATP + DTMP <-> ADP + DTDP  (cytosol)
   Genes: WP_084148580.1

51. Nucleoside-diphosphate kinase (ATP:dTDP), EC 2.7.4.6
   ATP + DTDP <-> ADP + DTTP  (cytosol)
   Genes: WP_038372415.1

52. Nucleoside triphosphate pyrophosphorylase (dttp), EC 3.6.1.19
   DTTP + H2O -> DTMP + H+ + Diphosphate  (cytosol)
   Genes: WP_051486951.1

53. 5'-nucleotidase (dTMP), EC 3.1.3.89
   DTMP + H2O -> Phosphate + Thymidine  (cytosol)
   Genes: WP_084148172.1

54. Thymidine kinase (ATP:thymidine), EC 2.7.1.21
   ATP + Thymidine -> ADP + DTMP + H+  (cytosol)
   Genes: WP_038370081.1

55. Uridylate kinase (dUMP), EC 2.7.4.9
   ATP + DUMP <-> ADP + DUDP  (cytosol)
   Genes: WP_084148181.1 or WP_084148580.1

56. Nucleoside-diphosphate kinase (ATP:dUDP), EC 2.7.4.6
   ATP + DUDP <-> ADP + DUTP  (cytosol)
   Genes: WP_038372415.1

57. Nucleoside triphosphate pyrophosphorylase (dctp), EC 3.6.1.65
   DCTP + H2O -> DCMP + H+ + Diphosphate  (cytosol)
   Genes: WP_038372760.1 or WP_051486818.1 or WP_051486951.1

58. Nucleoside triphosphate pyrophosphorylase (ctp), EC 3.6.1.8
   CTP + H2O -> CMP + H+ + Diphosphate  (cytosol)
   Genes: WP_038372760.1 or WP_051486818.1 or WP_051486951.1

59. Deoxyadenosine deaminase, EC 3.5.4.4
   Deoxyadenosine + H+ + H2O -> Deoxyinosine + Ammonium  (cytosol)
   Genes: WP_051486623.1

60. Deoxycytidine deaminase, EC 3.5.4.5
   Deoxycytidine + H+ + H2O -> Deoxyuridine + Ammonium  (cytosol)

61. GTP diphosphohydrolase, EC 3.6.1.5
   GTP + 2 H2O -> GMP + 2 H+ + 2 Phosphate  (cytosol)
   Genes: WP_051486434.1

62. GTP amine hydrolysis (spontaneous)
   GTP + H+ + H2O -> Ammonium + XTP  (cytosol)
   Genes: none (spontaneous)

63. Nucleoside triphosphate pyrophosphorylase (xtp), EC 3.6.1.66
   H2O + XTP -> H+ + Diphosphate + Xanthosine 5'-phosphate  (cytosol)
   Genes: WP_084148518.1

64. Guanylate cyclase, EC 4.6.1.2
   GTP -> 3',5'-Cyclic GMP + Diphosphate  (cytosol)
   Genes: WP_038374029.1

65. 3',5'-cyclic-nucleotide phosphodiesterase, EC 3.1.4.35
   3',5'-Cyclic GMP + H2O -> GMP + H+  (cytosol)
   Genes: WP_038371221.1

66. Nucleoside-diphosphate kinase (ATP:GDP), EC 2.7.4.6
   ATP + GDP <-> ADP + GTP  (cytosol)
   Genes: WP_038372415.1

67. Nucleoside-diphosphate kinase (ATP:UDP), EC 2.7.4.6
   ATP + UDP <-> ADP + UTP  (cytosol)
   Genes: WP_038372415.1

68. Nucleoside triphosphate pyrophosphorylase (utp), EC 3.6.1.8
   H2O + UTP -> H+ + Diphosphate + UMP  (cytosol)
   Genes: WP_051486951.1

69. Nicotinate-nucleotide adenylyltransferase, EC 2.7.7.18
   ATP + H+ + Nicotinate D-ribonucleotide <-> Deamino-NAD+ + Diphosphate  (cytosol)
   Genes: WP_084148156.1

70. 5'-nucleotidase (UMP), EC 3.1.3.5
   H2O + UMP -> Phosphate + Uridine  (periplasm)
   Genes: WP_051486721.1

71. Nucleoside-triphosphatase (GTP), EC 3.6.5.6
   GTP + H2O -> GDP + H+ + Phosphate  (cytosol)
   Genes: WP_038374433.1

72. Nucleoside triphosphate pyrophosphorylase (gtp), EC 3.6.1.8
   GTP + H2O -> GMP + H+ + Diphosphate  (cytosol)
   Genes: WP_038371782.1 or WP_051486818.1 or WP_051486951.1

73. Nucleoside triphosphate pyrophosphorylase (atp), EC 3.6.1.8
   ATP + H2O -> AMP + H+ + Diphosphate  (cytosol)
   Genes: WP_051486951.1

74. Nucleoside triphosphate tripolyhydrolase
   GTP + H2O -> Guanosine + Inorganic triphosphate  (cytosol)
   Genes: WP_038370123.1

75. Ribonucleoside-diphosphate reductase (ADP), EC 1.17.4.1
   ADP + Reduced thioredoxin -> DADP + H2O + Oxidized thioredoxin  (cytosol)
   Genes: WP_038370359.1

76. Deoxyadenylate kinase, EC 2.7.4.3
   ATP + DAMP <-> ADP + DADP  (cytosol)
   Genes: WP_038371358.1 or WP_038374525.1

77. Nucleoside-diphosphate kinase (ATP:dADP), EC 2.7.4.6
   ATP + DADP <-> ADP + DATP  (cytosol)
   Genes: WP_038372415.1

78. Nucleoside triphosphate pyrophosphorylase (datp), EC 3.6.1.19
   DATP + H2O -> DAMP + H+ + Diphosphate  (cytosol)
   Genes: WP_038370253.1 or WP_051486951.1

79. Ribonucleoside-diphosphate reductase (GDP), EC 1.17.4.1
   GDP + Reduced thioredoxin -> DGDP + H2O + Oxidized thioredoxin  (cytosol)
   Genes: WP_038370359.1 or (WP_038372314.1 and WP_038372547.1)

80. Deoxyguanylate kinase (dGMP:ATP), EC 2.7.4.8
   ATP + DGMP <-> ADP + DGDP  (cytosol)
   Genes: WP_038370294.1 or WP_038373746.1

81. Nucleoside-diphosphate kinase (ATP:dGDP), EC 2.7.4.6
   ATP + DGDP <-> ADP + DGTP  (cytosol)
   Genes: WP_038372415.1

82. Nucleoside triphosphate pyrophosphorylase (dgtp), EC 3.6.1.19
   DGTP + H2O -> DGMP + H+ + Diphosphate  (cytosol)
   Genes: WP_038371782.1 or WP_051486818.1 or WP_051486951.1

83. Nucleoside triphosphate tripolyhydrolase, EC 3.1.5.1
   DGTP + H2O -> Deoxyguanosine + Inorganic triphosphate  (cytosol)
   Genes: WP_038370123.1

84. Ribonucleoside-diphosphate reductase (UDP), EC 1.17.4.1
   Reduced thioredoxin + UDP -> DUDP + H2O + Oxidized thioredoxin  (cytosol)
   Genes: WP_038370359.1

85. Xanthosine hydrolase, EC 3.2.2.1
   H2O + Xanthosine -> D-Ribose + Xanthine  (cytosol)
   Genes: WP_038370751.1